MapMan bin: RNA biosynthesis > transcriptional regulation > transcription factor (CAMTA)
Species: Glycine max
Database: MapMan bin assignment (MapMan store resource 533)
Identifier: 15.5.26
Parent bin: RNA biosynthesis > transcriptional regulation

Genes assigned to this bin (16):
glyma.14g099600, LOC100776839, LOC100780357, LOC100783055, LOC100786880, LOC100787909, LOC100791430, LOC100793970, LOC100795682, LOC100797717, LOC100798875, LOC100807130, LOC100814958, LOC100818124, LOC100818336, LOC100819198
